Methane metabolism - Tatumella citrea
KEGG pathway tci00680
Organism: Tatumella citrea (Prokaryotes > Bacteria > Enterobacteria > Tatumella)
Projected from a reference pathway through KEGG orthologs, so not all of it need apply to this organism.
Class: Metabolism > Energy metabolism

Methane is metabolized principally by methanotrophs and methanogens in the global carbon cycle. Methanotrophs consume methane as the only source of carbon, while methanogens produce methane as a metabolic byproduct. Methylotrophs, which are microorganisms that can obtain energy for growth by oxidizing one-carbon compounds, such as methanol and methane, are situated between methanotrophs and methanogens. Methanogens can obtain energy for growth by converting a limited number of substrates to methane under anaerobic conditions. Three types of methanogenic pathways are known: CO2 to methane, methanol to methane, and acetate to methane. Methanogens use 2-mercaptoethanesulfonate (CoM; coenzyme M) as the terminal methyl carrier in methanogenesis and have four enzymes for CoM biosynthesis. Coenzyme B-Coenzyme M heterodisulfide reductase (Hdr), requiring for the final reaction steps of methanogenic pathway, is divided into two types: cytoplasmic HdrABC in most methanogens and membrane-bound HdrED in Methanosarcina species. In methanotrophs and methyltrophs methane is oxidized to form formaldehyde, which is at the diverging point for further oxidation to CO2 for energy source and assimilation for biosynthesis. There are three pathways that convert formaldehyde to C2 or C3 compounds: serine pathway, ribulose monophosphate pathway, and xylulose monophosphate pathway. The first two pathways are found in prokaryotes and the third is found in yeast. As a special case of methylotrophs, various amines can be used as carbon sources in trimethylamine metabolism.

[Serine biosynthesis, glycerate-3P => serine (module M00020, complete in this genome)]
(1) 3-Phospho-D-glycerate => 3-Phosphonooxypyruvate. 3-Phospho-D-glycerate + NAD+ <=> 3-Phosphonooxypyruvate + NADH + H+ (R01513, EC 1.1.1.95). Catalysed by D-3-phosphoglycerate dehydrogenase / 2-oxoglutarate reductase: A7K98_04085.
(2) 3-Phosphonooxypyruvate => O-Phospho-L-serine. O-Phospho-L-serine + 2-Oxoglutarate <=> 3-Phosphonooxypyruvate + L-Glutamate (R04173, EC 2.6.1.52). Catalysed by phosphoserine aminotransferase: A7K98_06815.
(3) O-Phospho-L-serine => L-Serine. O-Phospho-L-serine + H2O <=> L-Serine + Orthophosphate (R00582, EC 3.1.3.3). Catalysed by phosphoserine phosphatase: A7K98_16595.

[Formaldehyde assimilation, serine pathway (module M00346, partly present)]
(1) Glycine => L-Serine. 5,10-Methylenetetrahydrofolate + Glycine + H2O <=> Tetrahydrofolate + L-Serine (R00945, EC 2.1.2.1). Catalysed by glycine hydroxymethyltransferase: A7K98_14915.
(2) L-Serine => Hydroxypyruvate. Reaction R00588. No gene is listed for this step.
(3) Hydroxypyruvate => D-Glycerate. D-Glycerate + NAD+ <=> Hydroxypyruvate + NADH + H+ (R01388, EC 1.1.1.29). Catalysed by glycerate dehydrogenase: A7K98_16765.
(4) D-Glycerate => 2-Phospho-D-glycerate. D-Glycerate + ATP <=> 2-Phospho-D-glycerate + ADP (R08572, EC 2.7.1.165). Catalysed by glycerate 2-kinase: A7K98_11260.
(5) 2-Phospho-D-glycerate <=> Phosphoenolpyruvate. 2-Phospho-D-glycerate <=> Phosphoenolpyruvate + H2O (R00658, EC 4.2.1.11). Catalysed by enolase 1/2/3: A7K98_04680.
(6) Phosphoenolpyruvate => Oxaloacetate. Orthophosphate + Oxaloacetate <=> H2O + Phosphoenolpyruvate + CO2 (R00345, EC 4.1.1.31). Catalysed by phosphoenolpyruvate carboxylase: A7K98_19810.
(7) Oxaloacetate => (S)-Malate. Reaction R00342. No gene is listed for this step.
(8) (S)-Malate => L-Malyl-CoA. Reaction R01256. No gene is listed for this step.
(9) L-Malyl-CoA => Glyoxylate. Reaction R00473. No gene is listed for this step.
(10) Glyoxylate => Glycine. Reaction R00588. No gene is listed for this step.

[Formaldehyde assimilation, xylulose monophosphate pathway (module M00344, partly present)]
(1) Formaldehyde => Glycerone. Reaction R01440. No gene is listed for this step.
(2) Glycerone => Glycerone phosphate. Reaction R01011. No gene is listed for this step.
(3) Glycerone phosphate <=> D-Fructose 1,6-bisphosphate. D-Fructose 1,6-bisphosphate <=> Glycerone phosphate + D-Glyceraldehyde 3-phosphate (R01068, EC 4.1.2.13). Catalysed by fructose-bisphosphate aldolase, class II: A7K98_04045.
(4) D-Fructose 1,6-bisphosphate => D-Fructose 6-phosphate. D-Fructose 1,6-bisphosphate + H2O <=> D-Fructose 6-phosphate + Orthophosphate (R00762, EC 3.1.3.11). Catalysed by fructose-1,6-bisphosphatase II: A7K98_19885; fructose-1,6-bisphosphatase I: A7K98_17035.

[Further reactions]
Acetate <=> Acetyl phosphate. ATP + Acetate <=> ADP + Acetyl phosphate (R00315, EC 2.7.2.1). Catalysed by acetate kinase: A7K98_13710.
Acetyl phosphate <=> Acetyl-CoA. Acetyl-CoA + Orthophosphate <=> CoA + Acetyl phosphate (R00230, EC 2.3.1.8). Catalysed by phosphate acetyltransferase: A7K98_13715.
Acetate <=> Acetyl-CoA. ATP + Acetate + CoA <=> AMP + Diphosphate + Acetyl-CoA (R00235, EC 6.2.1.1). Catalysed by acetyl-CoA synthetase: A7K98_17800.
D-Fructose 6-phosphate => D-Fructose 1,6-bisphosphate. ATP + D-Fructose 6-phosphate <=> ADP + D-Fructose 1,6-bisphosphate (R00756, EC 2.7.1.11). Catalysed by 6-phosphofructokinase 1: A7K98_19920.
L-Serine => 5,10-Methylenetetrahydromethanopterin. L-Serine + 5,6,7,8-Tetrahydromethanopterin <=> 5,10-Methylenetetrahydromethanopterin + Glycine + H2O (R09099, EC 2.1.2.1). Catalysed by glycine hydroxymethyltransferase: A7K98_14915.
2-Phospho-D-glycerate <=> 3-Phospho-D-glycerate (R01518, EC 5.4.2.11). Catalysed by 2,3-bisphosphoglycerate-dependent phosphoglycerate mutase: gpmA (A7K98_06345); 2,3-bisphosphoglycerate-dependent phosphoglycerate mutase: A7K98_16505.
S-(Hydroxymethyl)glutathione => S-Formylglutathione. S-(Hydroxymethyl)glutathione + NAD+ <=> S-Formylglutathione + NADH + H+ (R06983, EC 1.1.1.284). Catalysed by S-(hydroxymethyl)glutathione dehydrogenase / alcohol dehydrogenase: A7K98_17570.
S-Formylglutathione => Formate. S-Formylglutathione + H2O <=> Formate + Glutathione (R00527, EC 3.1.2.12). Catalysed by S-formylglutathione hydrolase: A7K98_13370.

[Compounds on the reference map, across all species]
CO2; Pyruvate; Acetyl-CoA; Acetate; Oxaloacetate; Glycine; Glyoxylate; Formate; L-Serine; Formaldehyde; Phosphoenolpyruvate; L-Tyrosine; D-Fructose 6-phosphate; Tetrahydrofolate; Glycerone phosphate; D-Glyceraldehyde 3-phosphate; Methanol; 5,10-Methylenetetrahydrofolate; (S)-Malate; Hydroxypyruvate; Glycerone; 3-Phospho-D-glycerate; D-Ribulose 5-phosphate; Methylamine; Acetyl phosphate; D-Xylulose 5-phosphate; CO; D-Glycerate; 2-Oxoadipate; D-Fructose 1,6-bisphosphate; Tyramine; Dimethylamine; Trimethylamine; Sulfoacetaldehyde; 2-Phospho-D-glycerate; Methanofuran; Coenzyme F420; Formylmethanofuran; O-Phospho-L-serine; S-Formylglutathione; N-Methyl-L-glutamate; Reduced coenzyme F420; Trimethylamine N-oxide; 5,6,7,8-Tetrahydromethanopterin; 5-Formyl-5,6,7,8-tetrahydromethanopterin; Methane; 3-Phosphonooxypyruvate; Coenzyme M; 2-(Methylthio)ethanesulfonate; 5,10-Methenyltetrahydromethanopterin; L-Malyl-CoA; 5,10-Methylenetetrahydromethanopterin; 5-Methyl-5,6,7,8-tetrahydromethanopterin; Coenzyme B; 5-Amino-6-(1-D-ribitylamino)uracil; Coenzyme M 7-mercaptoheptanoylthreonine-phosphate heterodisulfide; 3-Sulfopyruvate; D-arabino-Hex-3-ulose 6-phosphate; (2R)-O-Phospho-3-sulfolactate; (2R)-3-Sulfolactate; S-(Hydroxymethyl)glutathione; (R)-(Homo)2-citrate; 2-Oxopimelate; 2-Oxosuberate; 7-Oxoheptanoic acid; 7-Mercaptoheptanoic acid; 7-Mercaptoheptanoylthreonine; (-)-threo-Iso(homo)2-citrate; (R)-(Homo)3-citrate; (-)-threo-Iso(homo)3-citrate; 5-Methyl-H4SPT; Tetrahydrosarcinapterin; Coenzyme F420-3; Coenzyme F420-1; Coenzyme F420-0; 7,8-Didemethyl-8-hydroxy-5-deazariboflavin; (2S)-Lactyl-2-diphospho-5'-guanosine; (2S)-2-Phospholactate; cis-(Homo)2-aconitate; cis-(Homo)3-aconitate; gamma-Glutamyltyramine; (5-Formylfuran-3-yl)methyl phosphate; [5-(Aminomethyl)furan-3-yl]methyl phosphate; [5-(Aminomethyl)furan-3-yl]methyl diphosphate; (4-{4-[2-(gamma-L-Glutamylamino)ethyl]phenoxymethyl}furan-2-yl)methanamine; 5-Amino-5-(4-hydroxybenzyl)-6-(D-ribitylimino)-5,6-dihydrouracil; Dehydro coenzyme F420-0; Enolpyruvoyl-2-diphospho-5'-guanosine

[Modules complete in this genome]
Serine biosynthesis, glycerate-3P => serine (M00020)

[Related pathways]
Glycolysis / Gluconeogenesis; Pentose phosphate pathway; Glycine, serine and threonine metabolism; Lysine biosynthesis; Glyoxylate and dicarboxylate metabolism; Other carbon fixation pathways; Riboflavin metabolism; Folate biosynthesis; Nitrogen metabolism; Sulfur metabolism
